Isomerases: intramolecular oxidoreductases (EC 5.3) in the metabolic network seed_Opt85962_1 of Helicobacter pylori (strain ATCC 700392 / 26695) (Campylobacter pylori)

- N-(5-Phospho-beta-D-ribosyl)anthranilate ketol-isomerase (rxn02508): 1-(2-carboxyphenylamino)-1-deoxy-D-ribulose 5-phosphate <=> N-(5-phospho-beta-D-ribosyl)anthranilate [cytoplasm]. Genes: peg.1267. EC 5.3.1.24
- D-glycero-beta-D-manno-heptose-7-phosphate aldose-ketose-isomerase (rxn03917): D-glycero-beta-D-manno-heptose 7-phosphate <=> D-sedoheptulose 7-phosphate [cytoplasm]. Genes: peg.848. EC 5.3.1.28
- D-ribose-5-phosphate aldose-ketose-isomerase (rxn00777): alpha-D-ribofuranose 5-phosphate <=> D-ribulose 5-phosphate + 2 H(+) [cytoplasm]. Genes: peg.567. EC 5.3.1.6
- alpha-D-Glucose 6-phosphate ketol-isomerase (rxn01977): beta-D-glucose 6-phosphate <=> D-glucose 6-phosphate [cytoplasm]. Genes: peg.1153. EC 5.3.1.9
- beta-D-Glucose 6-phosphate ketol-isomerase (rxn02380): beta-D-glucose 6-phosphate <=> beta-D-fructose 6-phosphate [cytoplasm]. Genes: peg.1153. EC 5.3.1.9
- D-glucose-6-phosphate aldose-ketose-isomerase (rxn00558): beta-D-fructose 6-phosphate <=> D-glucose 6-phosphate [cytoplasm]. Genes: peg.1153. EC 5.3.1.9
- D-arabinose-5-phosphate aldose-ketose-isomerase (rxn01117): D-arabinose 5-phosphate <=> D-ribulose 5-phosphate [cytoplasm]. EC 5.3.1.13
- D-glyceraldehyde-3-phosphate aldose-ketose-isomerase (rxn00747): D-glyceraldehyde 3-phosphate <=> dihydroxyacetone phosphate [cytoplasm]. Genes: peg.191. EC 5.3.1.1
- D-mannose-6-phosphate aldose-ketose-isomerase (rxn00559): beta-D-fructose 6-phosphate <=> alpha-D-mannose 6-phosphate [cytoplasm]. Genes: peg.42. EC 5.3.1.8
